N-acetylmuramate degradation in Massilia yuzhufengensis

Class: Amino-sugar metabolism. Proteins placed by automatic annotation (unreviewed entries).

Member: N-acetylmuramic acid 6-phosphate etherase (EC 4.2.1.126). Genes: murQ (SAMN05216204_10142, A0A1I1DC59)
  N-acetyl-D-muramate 6-phosphate + H2O = N-acetyl-D-glucosamine 6-phosphate + (R)-lactate [RHEA:26410]
